# RNA degradation - Leuconostoc garlicum
KEGG pathway lgc03018
Organism: Leuconostoc garlicum (Prokaryotes > Bacteria > Bacilli > Leuconostoc)
Projected from a reference pathway through KEGG orthologs, so not all of it need apply to this organism.
Class: Genetic Information Processing > Folding, sorting and degradation

Genes:
  A9176_03570: phosphopyruvate hydratase [K01689; EC 4.2.1.11]
  A9176_00615: ribonuclease R [K12573; EC 3.1.13.1]
  A9176_00825: RNA helicase [K05592; EC 5.6.2.7]
  A9176_02270: ATP-dependent DNA helicase RecQ [K03654; EC 5.6.2.4]
  A9176_00605: ribonuclease Y [K18682; EC 3.1.-.-]
  A9176_04235: ribonuclease J [K12574; EC 3.1.-.-]
  A9176_05330: RNase J family beta-CASP ribonuclease [K12574; EC 3.1.-.-]
  A9176_07820: molecular chaperone DnaK [K04043]
  A9176_03965: chaperonin GroL [K04077; EC 5.6.1.7]
  A9176_03585: RNA degradosome polyphosphate kinase [K00937; EC 2.7.4.1]
